Pathway: Selenocompound metabolism - Mesomycoplasma ovipneumoniae
KEGG pathway moe00450
Organism: Mesomycoplasma ovipneumoniae (Prokaryotes > Bacteria > Mycoplasmatota > Mesomycoplasma)
Projected from a reference pathway through KEGG orthologs, so not all of it need apply to this organism.
Class: Metabolism > Metabolism of other amino acids

## Reactions
* L-Selenocysteine => L-Alanine + Hydrogen selenide. L-Selenocysteine + Reduced acceptor <=> Hydrogen selenide + L-Alanine + Acceptor (R03599, EC 4.4.1.16). Catalysed by cysteine desulfurase / selenocysteine lyase: sufS (NCTC10151_00122).
* L-Selenomethionine => Selenomethionyl-tRNA(Met). ATP + L-Selenomethionine + tRNA(Met) <=> AMP + Diphosphate + Selenomethionyl-tRNA(Met) (R04773, EC 6.1.1.10). Catalysed by methionyl-tRNA synthetase: metG (NCTC10151_00426).
* Selenite => Hydrogen selenide. Hydrogen selenide + 3 NADP+ + 3 H2O <=> Selenite + 3 NADPH + 5 H+ (R03596, EC 1.8.1.9). Catalysed by thioredoxin reductase (NADPH): trxB_1 (NCTC10151_00056).
* Methylselenic acid => Methaneselenol. 2 NADPH + 2 H+ + Methylselenic acid <=> 2 NADP+ + 2 H2O + Methaneselenol (R09372, EC 1.8.1.9). Catalysed by thioredoxin reductase (NADPH): trxB_1.

## Compounds on the reference map, across all species
Protein; L-Alanine; Hydrogen selenide; Dimethyl selenide; Selenophosphoric acid; L-Selenomethionine; Selenomethionyl-tRNA(Met); Selenite; Adenylyl selenate; L-Selenocysteine; Se-Methyl-L-selenocysteine; Se-Methylselenomethionine; gamma-Glutamyl-Se-methylselenocysteine; Selenate; Selenohomocysteine; L-Selenocystathionine; Methaneselenol; L-Seryl-tRNA(Sec); L-Selenocysteinyl-tRNA(Sec); O-Phosphoseryl-tRNA(Sec); Selenodiglutathione; Glutathioselenol; Trimethylselenonium; 1-Methylseleno-N-acetyl-D-galactosamine; Methylselenic acid; Methylselenopyruvate; Methylselenocysteine Se-oxide
